Biotin biosynthesis in Moellerella wisconsensis ATCC 35017

Class: Cofactor biosynthesis. Proteins placed by automatic annotation (unreviewed entries).

Sub-pathway: 7,8-diaminononanoate from 8-amino-7-oxononanoate (SAM route)
Step 1 of 1: adenosylmethionine--8-amino-7-oxononanoate transaminase (EC 2.6.1.62). Genes: bioA (M992_2651, A0A0N1KI55)
  (8S)-8-amino-7-oxononanoate + S-adenosyl-L-methionine = S-adenosyl-4-methylsulfanyl-2-oxobutanoate + (7R,8S)-7,8-diammoniononanoate [RHEA:16861]

Sub-pathway: biotin from 7,8-diaminononanoate
Step 1 of 2: dethiobiotin synthase (EC 6.3.3.3). Genes: bioD (M992_2647, A0A0N0I9E3), bioD (M992_1940, A0A0N0IA70)
  (7R,8S)-7,8-diammoniononanoate + CO2 + ATP = (4R,5S)-dethiobiotin + ADP + phosphate + 3 H(+) [RHEA:15805]
Step 2 of 2: biotin synthase (EC 2.8.1.6). Genes: bioB (M992_2650, A0A0N0Z9A3)
  (4R,5S)-dethiobiotin + (sulfur carrier)-SH + 2 reduced [2Fe-2S]-[ferredoxin] + 2 S-adenosyl-L-methionine = (sulfur carrier)-H + biotin + 2 5'-deoxyadenosine + 2 L-methionine + 2 oxidized [2Fe-2S]-[ferredoxin] [RHEA:22060]

Not placed at a step:
Member: enoyl-[acyl-carrier-protein] reductase (NADH) (EC 1.3.1.9). Genes: M992_2140 (A0A0N0Z863)
  a 2,3-saturated acyl-[ACP] + NAD(+) = a (2E)-enoyl-[ACP] + NADH + H(+) [RHEA:10240]
Member: malonyl-[acyl-carrier protein] O-methyltransferase (EC 2.1.1.197). Genes: bioC (M992_2648, A0A0N1KHD8)
  malonyl-[ACP] + S-adenosyl-L-methionine = malonyl-[ACP] methyl ester + S-adenosyl-L-homocysteine [RHEA:17105]
Member: 8-amino-7-oxononanoate synthase (EC 2.3.1.47). Genes: bioF (M992_2649, A0A0N0Z6X1)
  6-carboxyhexanoyl-[ACP] + L-alanine + H(+) = (8S)-8-amino-7-oxononanoate + holo-[ACP] + CO2 [RHEA:42288]
Member: pimeloyl-[acyl-carrier protein] methyl ester esterase (EC 3.1.1.85). Genes: bioH (M992_0731, A0A0N0IBP7)
  6-carboxyhexanoyl-[ACP] methyl ester + H2O = 6-carboxyhexanoyl-[ACP] + methanol + H(+) [RHEA:42700]
